Pyruvate metabolism - Cellulomonas shaoxiangyii
KEGG pathway celz00620
Organism: Cellulomonas shaoxiangyii (Prokaryotes > Bacteria > Actinomycetota > Cellulomonas)
Derived from the reference map by orthology, which does not show that the pathway is active here.
Class: Metabolism > Carbohydrate metabolism

[Pyruvate oxidation, pyruvate => acetyl-CoA (module M00307, complete in this genome)]
(1) Pyruvate + Thiamin diphosphate => 2-(alpha-Hydroxyethyl)thiamine diphosphate. Pyruvate + Thiamin diphosphate <=> 2-(alpha-Hydroxyethyl)thiamine diphosphate + CO2 (R00014, EC 1.2.4.1). Catalysed by pyruvate dehydrogenase E1 component: aceE (E5225_07065).
(2) 2-(alpha-Hydroxyethyl)thiamine diphosphate + Enzyme N6-(lipoyl)lysine <=> [Dihydrolipoyllysine-residue acetyltransferase] S-acetyldihydrolipoyllysine + Thiamin diphosphate (R03270, EC 1.2.4.1). Catalysed by pyruvate dehydrogenase E1 component: aceE.
(3) [Dihydrolipoyllysine-residue acetyltransferase] S-acetyldihydrolipoyllysine <=> Acetyl-CoA + Enzyme N6-(dihydrolipoyl)lysine. Acetyl-CoA + Enzyme N6-(dihydrolipoyl)lysine <=> CoA + [Dihydrolipoyllysine-residue acetyltransferase] S-acetyldihydrolipoyllysine (R02569, EC 2.3.1.12). Catalysed by pyruvate dehydrogenase E2 component (dihydrolipoyllysine-residue acetyltransferase): sucB (E5225_07245).
  Alternative to steps 1-3: Pyruvate => Acetyl-CoA. Pyruvate + CoA + NAD+ <=> Acetyl-CoA + CO2 + NADH + H+ (R00209, EC 1.2.1.104). Catalysed by pyruvate dehydrogenase E1 component: aceE; dihydrolipoyl dehydrogenase: lpdA (E5225_07250); pyruvate dehydrogenase E2 component (dihydrolipoyllysine-residue acetyltransferase): sucB.
(4) Enzyme N6-(dihydrolipoyl)lysine <=> Enzyme N6-(lipoyl)lysine. Enzyme N6-(dihydrolipoyl)lysine + NAD+ <=> Enzyme N6-(lipoyl)lysine + NADH + H+ (R07618, EC 1.8.1.4). Catalysed by dihydrolipoyl dehydrogenase: lpdA.

[Phosphate acetyltransferase-acetate kinase pathway, acetyl-CoA => acetate (module M00579, complete in this genome)]
(1) Acetyl-CoA <=> Acetyl phosphate. Acetyl-CoA + Orthophosphate <=> CoA + Acetyl phosphate (R00230, EC 2.3.1.8). Catalysed by phosphate acetyltransferase: E5225_04790.
(2) Acetyl phosphate <=> Acetate. ATP + Acetate <=> ADP + Acetyl phosphate (R00315, EC 2.7.2.1). Catalysed by acetate kinase: E5225_04785.

[CAM (Crassulacean acid metabolism), dark (module M00168, complete in this genome)]
(1) Phosphoenolpyruvate + CO2 => Oxaloacetate. Orthophosphate + Oxaloacetate <=> H2O + Phosphoenolpyruvate + CO2 (R00345, EC 4.1.1.31). Catalysed by phosphoenolpyruvate carboxylase: E5225_06285.
(2) Oxaloacetate <=> (S)-Malate. (S)-Malate + NAD+ <=> Oxaloacetate + NADH + H+ (R00342, EC 1.1.1.37). Catalysed by malate dehydrogenase: E5225_00360, E5225_04935.

[Further reactions]
  Pyruvate <=> Phosphoenolpyruvate. ATP + Pyruvate + Orthophosphate <=> AMP + Phosphoenolpyruvate + Diphosphate (R00206, EC 2.7.9.1). Catalysed by pyruvate, orthophosphate dikinase: E5225_06465.
  Pyruvate <=> Phosphoenolpyruvate. ATP + Pyruvate + H2O <=> AMP + Phosphoenolpyruvate + Orthophosphate (R00199, EC 2.7.9.2). Catalysed by pyruvate, water dikinase: E5225_15820.
  Phosphoenolpyruvate => Pyruvate. ATP + Pyruvate <=> ADP + Phosphoenolpyruvate (R00200, EC 2.7.1.40). Catalysed by pyruvate kinase: pyk (E5225_07800).
  Acetyl-CoA + Formate <=> Pyruvate. Acetyl-CoA + Formate <=> CoA + Pyruvate (R00212, EC 2.3.1.54). Catalysed by formate C-acetyltransferase: pflB (E5225_09655).
  Acetate <=> Acetyl adenylate. ATP + Acetate <=> Diphosphate + Acetyl adenylate (R00316, EC 6.2.1.1). Catalysed by acetyl-CoA synthetase: acs (E5225_03690), acs (E5225_11235).
  Acetyl adenylate <=> Acetyl-CoA. Acetyl adenylate + CoA <=> AMP + Acetyl-CoA (R00236, EC 6.2.1.1). Catalysed by acetyl-CoA synthetase: acs.
  Acetyl-CoA => Acetoacetyl-CoA. 2 Acetyl-CoA <=> CoA + Acetoacetyl-CoA (R00238, EC 2.3.1.9). Catalysed by acetyl-CoA C-acetyltransferase: E5225_02790.
  (S)-Malate <=> Pyruvate. (S)-Malate + NAD+ <=> Pyruvate + CO2 + NADH + H+ (R00214, EC 1.1.1.38). Catalysed by malate dehydrogenase (oxaloacetate-decarboxylating): E5225_03725.
  Pyruvate => Acetate. Pyruvate + Ubiquinone + H2O <=> Acetate + Ubiquinol + CO2 (R03145, EC 1.2.5.1). Catalysed by pyruvate dehydrogenase (quinone): E5225_01350.
  Acetyl-CoA => Malonyl-CoA. ATP + Acetyl-CoA + HCO3- <=> ADP + Orthophosphate + Malonyl-CoA (R00742, EC 6.4.1.2). Catalysed by acetyl-CoA/propionyl-CoA/long-chain acyl-CoA carboxylase, biotin carboxylase, biotin carboxyl carrier protein: E5225_12870.
  Acetyl-CoA => alpha-Isopropylmalate. alpha-Isopropylmalate + CoA <=> Acetyl-CoA + 3-Methyl-2-oxobutanoic acid + H2O (R01213, EC 2.3.3.13). Catalysed by 2-isopropylmalate synthase: leuA (E5225_06515), E5225_12180.
  Phosphoenolpyruvate => Pyruvate. Nucleoside triphosphate + Pyruvate <=> NDP + Phosphoenolpyruvate (R02320, EC 2.7.1.40). Catalysed by pyruvate kinase: pyk.
  (S)-Malate <=> Fumarate. (S)-Malate <=> Fumarate + H2O (R01082, EC 4.2.1.2). Catalysed by fumarate hydratase, class II: E5225_13205.
  (S)-Malate <=> Oxaloacetate. (S)-Malate + FAD <=> Oxaloacetate + FADH2 (R01257, EC 1.1.5.4). Catalysed by malate dehydrogenase (quinone): mqo (E5225_08380).
  (S)-Lactate => Pyruvate. (S)-Lactate + 2 Ferricytochrome c <=> Pyruvate + 2 Ferrocytochrome c + 2 H+ (R00196, EC 1.1.2.3). Catalysed by L-lactate dehydrogenase (cytochrome): E5225_02190.
  (S)-Lactate <=> Pyruvate. (S)-Lactate + NAD+ <=> Pyruvate + NADH + H+ (R00703, EC 1.1.1.27). Catalysed by L-lactate dehydrogenase: E5225_10435.
  Acetaldehyde <=> Acetyl-CoA. Acetaldehyde + CoA + NAD+ <=> Acetyl-CoA + NADH + H+ (R00228, EC 1.2.1.10). Catalysed by acetaldehyde dehydrogenase / alcohol dehydrogenase: adhE (E5225_12785).
  Ethanol <=> Acetaldehyde. Ethanol + NAD+ <=> Acetaldehyde + NADH + H+ (R00754, EC 1.1.1.1). Catalysed by alcohol dehydrogenase: E5225_03510; acetaldehyde dehydrogenase / alcohol dehydrogenase: adhE.
  (R)-S-Lactoylglutathione => (R)-Lactate. (R)-S-Lactoylglutathione + H2O <=> Glutathione + (R)-Lactate (R01736, EC 3.1.2.6). Catalysed by hydroxyacylglutathione hydrolase: E5225_08885.

[Compounds on the reference map, across all species]
Pyruvate; Acetyl-CoA; Acetate; Oxaloacetate; Succinate; Formate; Thiamin diphosphate; Phosphoenolpyruvate; Malonyl-CoA; Acetaldehyde; Fumarate; (S)-Malate; (S)-Lactate; Acetyl phosphate; (R)-Lactate; Acetoacetyl-CoA; (S)-Lactaldehyde; Ethanol; Methylglyoxal; (R)-Lactaldehyde; (R)-2-Hydroxybutane-1,2,4-tricarboxylate; (R)-2-Ethylmalate; alpha-Isopropylmalate; Acetylenedicarboxylate; (R)-S-Lactoylglutathione; 2-Hydroxyethylenedicarboxylate; 2-(alpha-Hydroxyethyl)thiamine diphosphate; Acetyl adenylate; 2-Propylmalate; Enzyme N6-(lipoyl)lysine; Enzyme N6-(dihydrolipoyl)lysine; [Dihydrolipoyllysine-residue acetyltransferase] S-acetyldihydrolipoyllysine

[Modules complete in this genome]
  Phosphate acetyltransferase-acetate kinase pathway, acetyl-CoA => acetate (M00579)
  CAM (Crassulacean acid metabolism), dark (M00168)
  Pyruvate oxidation, pyruvate => acetyl-CoA (M00307)

[Related pathways]
  Glycolysis / Gluconeogenesis; Citrate cycle (TCA cycle); Fatty acid biosynthesis; Alanine, aspartate and glutamate metabolism; Glycine, serine and threonine metabolism; Valine, leucine and isoleucine biosynthesis; Lysine biosynthesis; Glyoxylate and dicarboxylate metabolism; Propanoate metabolism; Butanoate metabolism; Nicotinate and nicotinamide metabolism
